# D-3-phosphoglycerate dehydrogenase (C-terminal-binding protein 1, ctbp-1, UniProt Q20596)

Organism: Caenorhabditis elegans

## Function
Binds DNA and represses gene expression. Plays a role in regulation of life span, possibly by regulating transcription of genes important for lipid metabolism.

## Reactions catalysed
3-Phosphoglyceric acid + NAD <=> Phosphohydroxypyruvic acid + NADH